A KEGG organism pathway
Organism: Thiosulfatimonas sediminis (Prokaryotes > Bacteria > other Gammaproteobacteria > Thiosulfatimonas)
Derived from the reference map by orthology, which does not show that the pathway is active here.

## Reactions
3-Hydroxyanthranilate => Cinnavalininate. 2 3-Hydroxyanthranilate + 4 Oxygen <=> Cinnavalininate + 2 Superoxide + 2 Hydrogen peroxide + 2 H+ (R02670, EC 1.11.1.21). Catalysed by catalase-peroxidase: katG1 (THMIRHAS_01490).
2-Oxoadipate => Glutaryl-CoA. 2-Oxoadipate + CoA + NAD+ <=> Glutaryl-CoA + CO2 + NADH + H+ (R01933, EC 1.2.1.-). Catalysed by dihydrolipoyl dehydrogenase: THMIRHAS_08600, lpdA (THMIRHAS_11470).

Name of this pathway: Tryptophan metabolism - Thiosulfatimonas sediminis
KEGG pathway tse00380
Class: Metabolism > Amino acid metabolism
